Pyridoxal 5'-phosphate biosynthesis in Friedmanniella luteola

Class: Cofactor biosynthesis. Proteins placed by automatic annotation (unreviewed entries).

Member: pyridoxal 5'-phosphate synthase (glutamine hydrolyzing) (EC 4.3.3.6). Genes: pdxS (SAMN04488543_2486, A0A1H1VGG3)
  aldehydo-D-ribose 5-phosphate + D-glyceraldehyde 3-phosphate + L-glutamine = pyridoxal 5'-phosphate + L-glutamate + phosphate + 3 H2O + H(+) [RHEA:31507]
Member: pyridoxal 5'-phosphate synthase (glutamine hydrolyzing) (EC 4.3.3.6); glutaminase (EC 3.5.1.2). Genes: pdxT (SAMN04488543_2485, A0A1H1VGQ7)
  aldehydo-D-ribose 5-phosphate + D-glyceraldehyde 3-phosphate + L-glutamine = pyridoxal 5'-phosphate + L-glutamate + phosphate + 3 H2O + H(+) [RHEA:31507]
  L-glutamine + H2O = L-glutamate + NH4(+) [RHEA:15889]
